Murein Biosynthesis in Neptunomonas qingdaonensis CGMCC 1 10971
Subsystem of EMBL GEMs Neptunomonas qingdaonensis CGMCC 1 10971, a genome-scale metabolic model of Neptunomonas qingdaonensis CGMCC 1 10971. It holds 12 reactions and 8 genes.
The model file names no subsystems; reactions are grouped by the subsystem or pathway that their identifiers have in BiGG, VMH, KEGG or MetaCyc, so a group may be only a fragment of its pathway.

- H2O + Two linked disacharide pentapeptide and tripeptide murein units (uncrosslinked, middle of chain) -> D-Alanine + Two linked disacharide tetrapeptide and tripeptide murein units (uncrosslinked, middle of chain) in the periplasm. Murein D,D-carboxypeptidase (murein5p3p) (periplasm) (EC 3.4.16.4), encoded by WP_090724381.1 or WP_090725288.1.
- H2O + Two linked disacharide tetrapeptide and tripeptide murein units (uncrosslinked, middle of chain) -> D-Alanine + Two linked disacharide tripeptide murein units (uncrosslinked, middle of chain) in the periplasm. Murein L,D-carboxypeptidase (murein4p3p) (periplasm) (EC 3.4.17.13), no gene assigned.
- 2 Undecaprenyl-diphospho-N-acetylmuramoyl-(N-acetylglucosamine)-L-ala-D-glu-meso-2,6-diaminopimeloyl-D-ala-D-ala [cytosol] -> 2 H+ [cytosol] + 2 Undecaprenyl diphosphate [cytosol] + Two linked disacharide pentapeptide murein units (uncrosslinked, middle of chain) [periplasm]. Murein polymerizing transglycosylase, encoded by WP_090723727.1 or WP_090724108.1 or WP_090730659.1 or (WP_090730354.1 and WP_090730659.1).
- Two linked disacharide pentapeptide murein units (uncrosslinked, middle of chain) -> D-Alanine + Two disacharide linked murein units, pentapeptide crosslinked tetrapeptide (A2pm->D-ala) (middle of chain) in the periplasm. Murein crosslinking transpeptidase 1A:(A2pm->D-ala) (periplasm), encoded by WP_090723727.1 or WP_090725175.1 or WP_090728737.1 or WP_090730659.1.
- H2O + Two disacharide linked murein units, pentapeptide crosslinked tetrapeptide (A2pm->D-ala) (middle of chain) -> D-Alanine + Two disacharide linked murein units, tetrapeptide corsslinked tetrapeptide (A2pm->D-ala) (middle of chain) in the periplasm. Murein D,D-carboxypeptidase (murein5px4p) (periplasm) (EC 3.4.16.4), encoded by WP_090724381.1 or WP_090725288.1.
- Two linked disacharide pentapeptide murein units (uncrosslinked, middle of chain) -> D-Alanyl-D-alanine + Two disacharide linked murein units, pentapeptide corsslinked tripeptide (A2pm->A2pm) (middle of chain) in the periplasm. Murein crosslinking transpeptidase 1B:(A2pm->A2pm) (periplasm), encoded by WP_090723727.1 or WP_090730659.1.
- H2O + Two linked disacharide pentapeptide murein units (uncrosslinked, middle of chain) -> D-Alanine + Two linked disacharide pentapeptide and tetrapeptide murein units (uncrosslinked, middle of chain) in the periplasm. Murein D,D-carboxypeptidase (murein5p5p) (periplasm) (EC 3.4.16.4), encoded by WP_090724381.1 or WP_090725288.1.
- H2O + Two linked disacharide pentapeptide and tetrapeptide murein units (uncrosslinked, middle of chain) -> D-Alanine + Two linked disacharide tetrapeptide murein units (uncrosslinked, middle of chain) in the periplasm. Murein D,D-carboxypeptidase (murein5p4p) (periplasm) (EC 3.4.16.4), encoded by WP_090724381.1 or WP_090725288.1.
- H2O + Two linked disacharide tetrapeptide murein units (uncrosslinked, middle of chain) -> D-Alanine + Two linked disacharide tetrapeptide and tripeptide murein units (uncrosslinked, middle of chain) in the periplasm. Murein L,D-carboxypeptidase (murein4p4p) (periplasm) (EC 3.4.17.13), no gene assigned.
- Undecaprenyl-diphospho-N-acetylmuramoyl-(N-acetylglucosamine)-L-ala-D-glu-meso-2,6-diaminopimeloyl-D-ala-D-ala [cytosol] + Two linked disacharide pentapeptide murein units (uncrosslinked, middle of chain) [periplasm] -> H+ [cytosol] + Undecaprenyl diphosphate [cytosol] + Three linked disacharide pentapeptide murein units (uncrosslinked, middle of chain) [periplasm]. Murein polymerizing transglycosylase 2 (three linked units), encoded by WP_090723727.1 or WP_090724108.1 or WP_090730659.1 or (WP_090730354.1 and WP_090730659.1).
- Three linked disacharide pentapeptide murein units (uncrosslinked, middle of chain) -> 2 D-Alanine + Three disacharide linked murein units (pentapeptide crosslinked tetrapeptide (A2pm->D-ala) tetrapeptide corsslinked tetrapeptide (A2pm->D-ala)) (middle of chain) in the periplasm. Murein crosslinking transpeptidase 1A:(A2pm->D-ala) (periplasm), encoded by WP_090723727.1 or WP_090725175.1 or WP_090728737.1 or WP_090730659.1.
- H2O + Three disacharide linked murein units (pentapeptide crosslinked tetrapeptide (A2pm->D-ala) tetrapeptide corsslinked tetrapeptide (A2pm->D-ala)) (middle of chain) -> D-Alanine + Three disacharide linked murein units (tetrapeptide crosslinked tetrapeptide (A2pm->D-ala) & tetrapeptide corsslinked tetrapeptide (A2pm->D-ala)) (middle of chain) in the periplasm. Murein D,D-carboxypeptidase (murein5px4px4p) (periplasm) (EC 3.4.16.4), encoded by WP_090724381.1 or WP_090725288.1.

Genes: WP_090723727.1, WP_090725175.1, WP_090728737.1, WP_090730659.1, WP_090724381.1, WP_090725288.1, WP_090724108.1, WP_090730354.1